Organism: Coffea canephora
Source: MapMan bin assignment (PLAZA 5.0)

Genes assigned to this bin (1):
- Cc04_g10290

MapMan bin: Protein homeostasis > ubiquitin-proteasome system > 26S proteasome > 19S regulatory particle > non-ATPase components > regulatory component RPN7
Identifier: 19.2.5.2.2.6
Parent bin: Protein homeostasis > ubiquitin-proteasome system > 26S proteasome > 19S regulatory particle > non-ATPase components
